A KEGG organism pathway
Organism: Mucilaginibacter ginsenosidivorax (Prokaryotes > Bacteria > Bacteroidota > Mucilaginibacter)
The steps and any description are KEGG's general ones. This genome's genes are matched to them by orthology.

[Reaction sequence 1]
1. Pimeloyl-[acyl-carrier protein] => 8-Amino-7-oxononanoate. Pimeloyl-[acyl-carrier protein] + L-Alanine <=> 8-Amino-7-oxononanoate + Acyl-carrier protein + CO2 (R10124, EC 2.3.1.47). Catalysed by 8-amino-7-oxononanoate synthase: FSB76_00110, FSB76_21460, FSB76_31925.
2. New starting compound: Pimeloyl-CoA => 8-Amino-7-oxononanoate. Pimeloyl-CoA + L-Alanine <=> 8-Amino-7-oxononanoate + CoA + CO2 (R03210, EC 2.3.1.47). Catalysed by 8-amino-7-oxononanoate synthase: FSB76_00110, FSB76_21460, FSB76_31925.
3. 8-Amino-7-oxononanoate => 7,8-Diaminononanoate. S-Adenosyl-L-methionine + 8-Amino-7-oxononanoate <=> S-Adenosyl-4-methylthio-2-oxobutanoate + 7,8-Diaminononanoate (R03231, EC 2.6.1.62). Catalysed by adenosylmethionine---8-amino-7-oxononanoate aminotransferase: bioA (FSB76_21500).
4. 7,8-Diaminononanoate => Dethiobiotin. ATP + 7,8-Diaminononanoate + CO2 <=> ADP + Orthophosphate + Dethiobiotin (R03182, EC 6.3.3.3). Catalysed by dethiobiotin synthetase: bioD (FSB76_00115), bioD (FSB76_31930).
5. Dethiobiotin => Biotin. Dethiobiotin + Sulfur donor + 2 S-Adenosyl-L-methionine + 2 e- + 2 H+ <=> Biotin + 2 L-Methionine + 2 5'-Deoxyadenosine (R01078, EC 2.8.1.6). Catalysed by biotin synthase: bioB (FSB76_00835).

[Reaction sequence 2 (genes listed for only part of it)]
1. Malonyl-[acyl-carrier protein] => Malonyl-[acp] methyl ester. Reaction R09543. No gene is listed for this step.
2. Malonyl-[acp] methyl ester => 3-Ketoglutaryl-[acp] methyl ester. Malonyl-[acp] methyl ester + Malonyl-[acyl-carrier protein] <=> 3-Ketoglutaryl-[acp] methyl ester + CO2 + Acyl-carrier protein (R10115, EC 2.3.1.179, 2.3.1.41). Catalysed by 3-oxoacyl-[acyl-carrier-protein] synthase I: FSB76_12340, FSB76_12435, FSB76_12445, FSB76_12525; 3-oxoacyl-[acyl-carrier-protein] synthase II: fabF (FSB76_15275).
3. 3-Ketoglutaryl-[acp] methyl ester => 3-Hydroxyglutaryl-[acp] methyl ester. 3-Ketoglutaryl-[acp] methyl ester + NADPH + H+ <=> 3-Hydroxyglutaryl-[acp] methyl ester + NADP+ (R10116, EC 1.1.1.100). Catalysed by 3-oxoacyl-[acyl-carrier protein] reductase: FSB76_01295, FSB76_01365, fabG (FSB76_05555), FSB76_08025, FSB76_09095, fabG (FSB76_12335), FSB76_16325, FSB76_16695, FSB76_20685, FSB76_31835.
4. 3-Hydroxyglutaryl-[acp] methyl ester => Enoylglutaryl-[acp] methyl ester. 3-Hydroxyglutaryl-[acp] methyl ester <=> Enoylglutaryl-[acp] methyl ester + H2O (R10117, EC 4.2.1.59). Catalysed by 3-hydroxyacyl-[acyl-carrier-protein] dehydratase: FSB76_12385, FSB76_12520.
5. Enoylglutaryl-[acp] methyl ester => Glutaryl-[acp] methyl ester. Enoylglutaryl-[acp] methyl ester + NADPH + H+ <=> Glutaryl-[acp] methyl ester + NADP+ (R10118, EC 1.3.1.10). Catalysed by enoyl-[acyl-carrier protein] reductase I: FSB76_18755.
6. Glutaryl-[acp] methyl ester => 3-Ketopimeloyl-[acp] methyl ester. Glutaryl-[acp] methyl ester + Malonyl-[acyl-carrier protein] <=> 3-Ketopimeloyl-[acp] methyl ester + CO2 + Acyl-carrier protein (R10119, EC 2.3.1.179, 2.3.1.41). Catalysed by 3-oxoacyl-[acyl-carrier-protein] synthase I: FSB76_12340, FSB76_12435, FSB76_12445, FSB76_12525; 3-oxoacyl-[acyl-carrier-protein] synthase II: fabF.
7. 3-Ketopimeloyl-[acp] methyl ester => 3-Hydroxypimeloyl-[acp] methyl ester. 3-Ketopimeloyl-[acp] methyl ester + NADPH + H+ <=> 3-Hydroxypimeloyl-[acp] methyl ester + NADP+ (R10120, EC 1.1.1.100). Catalysed by 3-oxoacyl-[acyl-carrier protein] reductase: FSB76_01295, FSB76_01365, fabG, FSB76_08025, FSB76_09095, FSB76_16325, FSB76_16695, FSB76_20685, FSB76_31835.
8. 3-Hydroxypimeloyl-[acp] methyl ester => Enoylpimeloyl-[acp] methyl ester. 3-Hydroxypimeloyl-[acp] methyl ester <=> Enoylpimeloyl-[acp] methyl ester + H2O (R10121, EC 4.2.1.59). Catalysed by 3-hydroxyacyl-[acyl-carrier-protein] dehydratase: FSB76_12385, FSB76_12520.
9. Enoylpimeloyl-[acp] methyl ester => Pimeloyl-[acyl-carrier protein] methyl ester. Enoylpimeloyl-[acp] methyl ester + NADPH + H+ <=> Pimeloyl-[acyl-carrier protein] methyl ester + NADP+ (R10122, EC 1.3.1.10). Catalysed by enoyl-[acyl-carrier protein] reductase I: FSB76_18755.
10. Pimeloyl-[acyl-carrier protein] methyl ester => Pimeloyl-[acyl-carrier protein]. Reaction R09725. No gene is listed for this step.

[Further reactions]
8-Amino-7-(carboxyamino)nonanoate => Dethiobiotin. 8-Amino-7-(carboxyamino)nonanoate + ATP <=> Dethiobiotin + ADP + Orthophosphate (R12934, EC 6.3.3.3). Catalysed by dethiobiotin synthetase: bioD.
Biotin => Biotinyl-5'-AMP. ATP + Biotin <=> Diphosphate + Biotinyl-5'-AMP (R01074, EC 6.3.4.15). Catalysed by BirA family transcriptional regulator, biotin operon repressor / biotin---[acetyl-CoA-carboxylase] ligase: FSB76_13170.
Biotinyl-5'-AMP => Holo-[carboxylase]. Biotinyl-5'-AMP + Apo-[carboxylase] <=> AMP + Holo-[carboxylase] (R05145, EC 6.3.4.15). Catalysed by BirA family transcriptional regulator, biotin operon repressor / biotin---[acetyl-CoA-carboxylase] ligase: FSB76_13170.

Name of this pathway: Biotin metabolism - Mucilaginibacter ginsenosidivorax
KEGG pathway mgk00780
Class: Metabolism > Metabolism of cofactors and vitamins

[Modules complete in this genome]
Biotin biosynthesis, pimeloyl-ACP/CoA => biotin (M00123)
